Pathway: Homologous recombination - Thermothielavioides terrestris
KEGG pathway ttt03440
Organism: Thermothielavioides terrestris (Eukaryotes > Fungi > Ascomycetes > Sordariomycetes)
Genes are placed on KEGG's reference pathway by orthology. The organism may not use every step.
Class: Genetic Information Processing > Replication and repair

Homologous recombination (HR) is essential for the accurate repair of DNA double-strand breaks (DSBs), potentially lethal lesions. HR takes place in the late S-G2 phase of the cell cycle and involves the generation of a single-stranded region of DNA, followed by strand invasion, formation of a Holliday junction, DNA synthesis using the intact strand as a template, branch migration and resolution. It is investigated that RecA/Rad51 family proteins play a central role. The breast cancer susceptibility protein Brca2 and the RecQ helicase BLM (Bloom syndrome mutated) are tumor suppressors that maintain genome integrity, at least in part, through HR.

[Interactions and regulation (reference wiring, genes placed by orthology)]
* THITE_2120798 [RAD50] binds THITE_2122946 [MRE11].

[Genes]
* THITE_2120798: hypothetical protein [K10866; EC 3.6.-.-]
* THITE_2122946: hypothetical protein [K10865]
* THITE_2118716: hypothetical protein [K04728; EC 2.7.11.1]
* THITE_2143867: hypothetical protein [K10881]
* THITE_2106430: hypothetical protein [K07466]
* THITE_2047529: hypothetical protein [K10739]
* THITE_2107397: hypothetical protein [K10740]
* THITE_2108868: hypothetical protein [K10873]
* THITE_2116567: hypothetical protein [K10875; EC 5.6.2.-]
* THITE_2107682: hypothetical protein [K02327; EC 2.7.7.7]
* THITE_2108468: hypothetical protein [K02328]
* THITE_2115090: hypothetical protein [K03504]
* THITE_2082804: hypothetical protein [K03505]
* THITE_2119715: hypothetical protein [K03165; EC 5.6.2.1]
* THITE_2113930: hypothetical protein [K08991; EC 3.1.22.-]
* THITE_2123952: hypothetical protein [K10882; EC 3.1.22.-]
